One subsystem of Gut microbiome atlas model msp_0571, a genome-scale metabolic model of unclassified Ruminococcaceae (metagenomic species pangenome msp_0571): 7 reactions.
The model file names no subsystems; reactions are grouped by the subsystem or pathway that their identifiers have in BiGG, VMH, KEGG or MetaCyc, so a group may be only a fragment of its pathway.

1. Tetrahydrofolate:L-glutamate gamma-ligase (ADP-forming), EC 6.3.2.17
   ATP + L-Glutamate + Tetrahydrofolate → ADP + Phosphate + H+ + THF-L-glutamate  (cytosol)

2. 2-Amino-4-hydroxy-6-(D-erythro-1,2,3-trihydroxypropyl)-7,8-, EC 4.1.2.25
   Dihydroneopterin ⇌ Glycolaldehyde + 6-hydroxymethyl dihydropterin  (cytosol)

3. 2-Amino-4-hydroxy-6-hydroxymethyl-7,8-dihydropteridine:4-, EC 2.5.1.15
   ABEE + 6-hydroxymethyl dihydropterin → H2O + Dihydropteroate  (cytosol)

4. 7,8-dihydropteroate:L-glutamate ligase (ADP-forming), EC 6.3.2.12, 6.3.2.17
   ATP + L-Glutamate + Dihydropteroate → ADP + Phosphate + H+ + Dihydrofolate  (cytosol)

5. ATP:2-amino-4-hydroxy-6-hydroxymethyl-7,8-dihydropteridine, EC 2.7.6.3
   ATP + 6-hydroxymethyl dihydropterin → AMP + 2-Amino-4-hydroxy-6-hydroxymethyl-7-8-dihydropteridinediphosphate  (cytosol)

6. 2-Amino-4-hydroxy-6-hydroxymethyl-7,8-dihydropteridine-, EC 2.5.1.15
   ABEE + 2-Amino-4-hydroxy-6-hydroxymethyl-7-8-dihydropteridinediphosphate → PPi + Dihydropteroate  (cytosol)

7. 2-Amino-4-hydroxy-6-(erythro-1,2,3-trihydroxypropyl), EC 4.2.3.12
   7,8-Dihydroneopterin 3'-triphosphate ⇌ H+ + Triphosphate + 6-Pyruvoyltetrahydropterin  (cytosol)

Subsystem: Folate biosynthesis